One subsystem of KBase model GCF_001042715.1, a genome-scale metabolic model of Andreesenella acetica: 13 reactions and 9 genes.
The model file names no subsystems; reactions are grouped by the subsystem or pathway that their identifiers have in BiGG, VMH, KEGG or MetaCyc, so a group may be only a fragment of its pathway.

1. chorismate:L-glutamine aminotransferase, EC 2.6.1.85
   L-Glutamine + Chorismate ⇌ L-Glutamate + ADC  (cytosol)
   Genes: CACET_RS04515 or CACET_RS04520

2. 7,8-dihydropteroate:L-glutamate ligase (ADP-forming), EC 6.3.2.12, 6.3.2.17
   ATP + L-Glutamate + Dihydropteroate → ADP + Phosphate + H+ + Dihydrofolate  (cytosol)
   Genes: CACET_RS03840

3. Tetrahydrofolate:L-glutamate gamma-ligase (ADP-forming), EC 6.3.2.17
   ATP + L-Glutamate + Tetrahydrofolate → ADP + Phosphate + H+ + THF-L-glutamate  (cytosol)
   Genes: CACET_RS03840

4. 4-amino-4-deoxychorismate pyruvate-lyase, EC 4.1.3.38
   ADC → Pyruvate + H+ + ABEE  (cytosol)
   Genes: CACET_RS04525

5. 2-amino-4-hydroxy-6-hydroxymethyl-7,8-dihydropteridine-diphosphate:4-aminobenzoate 2-amino-4-hydroxydihydropteridine-6-methenyltransferase, EC 2.5.1.15
   ABEE + 2-Amino-4-hydroxy-6-hydroxymethyl-7-8-dihydropteridinediphosphate → PPi + H+ + Dihydropteroate  (cytosol)
   Genes: CACET_RS04535

6. 2-amino-4-hydroxy-6-hydroxymethyl-7,8-dihydropteridine:4-aminobenzoate 2-amino-4-hydroxydihydropteridine-6-methenyltransferase, EC 2.5.1.15
   ABEE + 6-hydroxymethyl dihydropterin ⇌ H2O + Dihydropteroate  (cytosol)
   Genes: CACET_RS04535

7. GTP 8,9-hydrolase, EC 3.5.4.16
   H2O + GTP → Formamidopyrimidine nucleoside triphosphate  (cytosol)
   Genes: CACET_RS04530

8. formamidopyrimidine nucleoside triphosphate amidohydrolase, EC 3.5.4.16
   H2O + Formamidopyrimidine nucleoside triphosphate ⇌ Formate + H+ + 2,5-Diaminopyrimidine nucleoside triphosphate  (cytosol)
   Genes: CACET_RS04530

9. 2,5-Diaminopyrimidine nucleoside triphosphate mutase, EC 3.5.4.16
   2,5-Diaminopyrimidine nucleoside triphosphate ⇌ 2,5-Diamino-6-(5'-triphosphoryl-3',4'-trihydroxy-2'-oxopentyl)- amino-4-oxopyrimidine  (cytosol)
   Genes: CACET_RS04530

10. 2-Amino-4-hydroxy-6-(erythro-1,2,3-trihydroxypropyl) dihydropteridine triphosphate hydrolase, EC 3.5.4.16
   2,5-Diamino-6-(5'-triphosphoryl-3',4'-trihydroxy-2'-oxopentyl)- amino-4-oxopyrimidine → H2O + 7,8-Dihydroneopterin 3'-triphosphate  (cytosol)
   Genes: CACET_RS04530

11. 2-Amino-4-hydroxy-6-(erythro-1,2,3-trihydroxypropyl) dihydropteridine triphosphate phosphohydrolase (alkaline optimum), EC 3.1.3.1
   3 H2O + 7,8-Dihydroneopterin 3'-triphosphate → 3 Phosphate + 3 H+ + Dihydroneopterin  (cytosol)
   Genes: CACET_RS04510

12. 2-amino-4-hydroxy-6-(D-erythro-1,2,3-trihydroxypropyl)-7,8-dihydropteridine glycolaldehyde-lyase, EC 4.1.2.25
   Dihydroneopterin ⇌ Glycolaldehyde + 6-hydroxymethyl dihydropterin  (cytosol)
   Genes: CACET_RS04540

13. ATP:2-amino-4-hydroxy-6-hydroxymethyl-7,8-dihydropteridine 6'-pyrophosphotransferase, EC 2.7.6.3
   ATP + 6-hydroxymethyl dihydropterin ⇌ AMP + H+ + 2-Amino-4-hydroxy-6-hydroxymethyl-7-8-dihydropteridinediphosphate  (cytosol)
   Genes: CACET_RS04545

Genes: CACET_RS04535, CACET_RS04540, CACET_RS04530, CACET_RS04545, CACET_RS04510, CACET_RS04525, CACET_RS04515, CACET_RS04520, CACET_RS03840

Subsystem: Folate biosynthesis